Nucleotide excision repair - Fusarium poae
KEGG pathway fpoa03420
Organism: Fusarium poae (Eukaryotes > Fungi > Ascomycetes > Sordariomycetes)
The steps and any description are KEGG's general ones. This genome's genes are matched to them by orthology.
Class: Genetic Information Processing > Replication and repair

## Genes
  FPOAC1_004505: hypothetical protein [K03657; EC 5.6.2.4]
  RBX1 (FPOAC1_002619): RING-box protein 1 [K03868; EC 2.3.2.32]
  FPOAC1_008142: hypothetical protein [K10609]
  FPOAC1_008434: hypothetical protein [K10610]
  FPOAC1_004467: hypothetical protein [K10838]
  FPOAC1_008418: hypothetical protein [K10838]
  FPOAC1_010506: hypothetical protein [K10839]
  FPOAC1_003140: hypothetical protein [K10570]
  FPOAC1_002664: hypothetical protein [K10841]
  FPOAC1_000974: DNA-directed RNA polymerase II subunit RPB1 [K03006; EC 2.7.7.6]
  RPB2 (FPOAC1_002787): DNA-directed RNA polymerase II subunit RPB2 [K03010; EC 2.7.7.6]
  FPOAC1_001557: hypothetical protein [K03011]
  FPOAC1_001211: hypothetical protein [K03012]
  FPOAC1_011889: hypothetical protein [K03013]
  FPOAC1_010409: hypothetical protein [K03014]
  FPOAC1_001310: hypothetical protein [K03015]
  FPOAC1_006732: hypothetical protein [K03016]
  FPOAC1_010230: hypothetical protein [K03017]
  FPOAC1_010231: hypothetical protein [K03017]
  RPB10 (FPOAC1_000949): DNA-directed RNA polymerase II subunit L [K03007]
  FPOAC1_006472: hypothetical protein [K03009]
  FPOAC1_010559: hypothetical protein [K03008]
  FPOAC1_011217: hypothetical protein [K02202; EC 2.7.11.22, 2.7.11.23]
  FPOAC1_012542: hypothetical protein [K10842]
  FPOAC1_002267: hypothetical protein [K06634]
  PTR8 (FPOAC1_011057): transcription factor TFIIH complex ERCC-3 subunit [K10843; EC 5.6.2.4]
  RAD15 (FPOAC1_006754): DNA-dependent ATPase of the nucleotide excision repair factor 4 complex [K10844; EC 5.6.2.3]
  TFB5 (FPOAC1_003056): TFIIH complex subunit tfb5 [K10845]
  FPOAC1_006769: hypothetical protein [K03141]
  FPOAC1_008967: hypothetical protein [K03142]
  FPOAC1_009592: hypothetical protein [K03143]
  FPOAC1_004365: hypothetical protein [K03144]
  FPOAC1_000960: hypothetical protein [K10846]
  FPOAC1_001788: hypothetical protein [K10847]
  FPOAC1_003207: hypothetical protein [K07466]
  FPOAC1_011920: hypothetical protein [K10739]
  FPOAC1_004781: hypothetical protein [K10848; EC 3.1.-.-]
  FPOAC1_012437: hypothetical protein [K10849]
  POL3 (FPOAC1_010950): DNA-directed DNA polymerase delta [K02327; EC 2.7.7.7]
  FPOAC1_010939: hypothetical protein [K02328]
  FPOAC1_006714: hypothetical protein [K03504]
  FPOAC1_008997: hypothetical protein [K03505]
  POL2 (FPOAC1_009035): DNA polymerase epsilon catalytic subunit [K02324; EC 2.7.7.7]
  FPOAC1_002978: hypothetical protein [K02325; EC 2.7.7.7]
  PCN1 (FPOAC1_001140): DNA polymerase delta processivity factor [K04802]
  FPOAC1_000338: hypothetical protein [K10754]
  RFC2 (FPOAC1_001298): Subunit of heteropentameric Replication factor C (RF-C) [K10755]
  RFC4 (FPOAC1_010975): replication factor C subunit 4 [K10755]
  FPOAC1_000340: hypothetical protein [K10756]
  FPOAC1_008992: hypothetical protein [K10756]
  FPOAC1_008214: hypothetical protein [K10747; EC 6.5.1.1, 6.5.1.6, 6.5.1.7]
